Alanine and Aspartate Metabolism in Enterococcus haemoperoxidus ATCC BAA 382
Subsystem of EMBL GEMs Enterococcus haemoperoxidus ATCC BAA 382, a genome-scale metabolic model of Enterococcus haemoperoxidus ATCC BAA 382. It holds 5 reactions and 6 genes.
The model file names no subsystems; reactions are grouped by the subsystem or pathway that their identifiers have in BiGG, VMH, KEGG or MetaCyc, so a group may be only a fragment of its pathway.

1. Alanine racemase (ALAR), EC 5.1.1.1
   L-Alanine <-> D-Alanine  (cytosol)
   Genes: WP_010762592.1

2. L-alanine transaminase (ALATA_L), EC 2.6.1.2
   2-Oxoglutarate + L-Alanine <-> L-Glutamate + Pyruvate  (cytosol)
   Genes: WP_010763415.1

3. Aspartate transaminase (ASPTA), EC 2.6.1.1
   2-Oxoglutarate + L-Aspartate <-> L-Glutamate + Oxaloacetate  (cytosol)
   Genes: WP_010760921.1 or WP_010762671.1

4. L-asparaginase (ASNN), EC 3.5.1.38
   L-Asparagine + H2O -> L-Aspartate + Ammonium  (cytosol)
   Genes: WP_010760929.1

5. Asparagine synthase (glutamine-hydrolysing) (ASNS1), EC 6.3.5.4
   L-Aspartate + ATP + L-Glutamine + H2O -> AMP + L-Asparagine + L-Glutamate + H+ + Diphosphate  (cytosol)
   Genes: WP_010761129.1